LPS lipid A biosynthesis in Marinobacter nitratireducens

Class: Bacterial outer membrane biogenesis. Proteins placed by automatic annotation (unreviewed entries).

Member: glucosamine-1-phosphate N-acetyltransferase (EC 2.3.1.157); UDP-N-acetylglucosamine diphosphorylase (EC 2.7.7.23). Genes: glmU (D777_02981, A0A072N0D1)
  alpha-D-glucosamine 1-phosphate + acetyl-CoA = N-acetyl-alpha-D-glucosamine 1-phosphate + CoA + H(+) [RHEA:13725]
  N-acetyl-alpha-D-glucosamine 1-phosphate + UTP + H(+) = UDP-N-acetyl-alpha-D-glucosamine + diphosphate [RHEA:13509]
Member: UDP-3-O-(3-hydroxymyristoyl)glucosamine N-acyltransferase (EC 2.3.1.191). Genes: lpxD (D777_00528, A0A072N620)
  a UDP-3-O-[(3R)-3-hydroxyacyl]-alpha-D-glucosamine + a (3R)-hydroxyacyl-[ACP] = a UDP-2-N,3-O-bis[(3R)-3-hydroxyacyl]-alpha-D-glucosamine + holo-[ACP] + H(+) [RHEA:53836]
Member: lipid-A-disaccharide synthase (EC 2.4.1.182). Genes: lpxB (D777_00531, A0A072N5H6)
  a lipid X + a UDP-2-N,3-O-bis[(3R)-3-hydroxyacyl]-alpha-D-glucosamine = a lipid A disaccharide + UDP + H(+) [RHEA:67828]
